A KEGG organism pathway
Organism: Desemzia incerta (Prokaryotes > Bacteria > Bacilli > Desemzia)
Projected from a reference pathway through KEGG orthologs, so not all of it need apply to this organism.

Reaction sequence 1:
1) Pyruvate + Thiamin diphosphate => 2-(alpha-Hydroxyethyl)thiamine diphosphate. Pyruvate + Thiamin diphosphate <=> 2-(alpha-Hydroxyethyl)thiamine diphosphate + CO2 (R00014, EC 1.2.4.1). Catalysed by pyruvate dehydrogenase E1 component subunit alpha: pdhA (QNK01_08405); pyruvate dehydrogenase E1 component subunit beta: QNK01_08410.
2) 2-(alpha-Hydroxyethyl)thiamine diphosphate + Enzyme N6-(lipoyl)lysine <=> [Dihydrolipoyllysine-residue acetyltransferase] S-acetyldihydrolipoyllysine + Thiamin diphosphate (R03270, EC 1.2.4.1). Catalysed by pyruvate dehydrogenase E1 component subunit alpha: pdhA; pyruvate dehydrogenase E1 component subunit beta: QNK01_08410.
3) [Dihydrolipoyllysine-residue acetyltransferase] S-acetyldihydrolipoyllysine <=> Acetyl-CoA + Enzyme N6-(dihydrolipoyl)lysine. Acetyl-CoA + Enzyme N6-(dihydrolipoyl)lysine <=> CoA + [Dihydrolipoyllysine-residue acetyltransferase] S-acetyldihydrolipoyllysine (R02569, EC 2.3.1.12). Catalysed by pyruvate dehydrogenase E2 component (dihydrolipoyllysine-residue acetyltransferase): QNK01_08415.
- Alternative to steps 1-3: Pyruvate => Acetyl-CoA. Pyruvate + CoA + NAD+ <=> Acetyl-CoA + CO2 + NADH + H+ (R00209, EC 1.2.1.104). Catalysed by pyruvate dehydrogenase E1 component subunit alpha: pdhA; pyruvate dehydrogenase E1 component subunit beta: QNK01_08410; dihydrolipoyl dehydrogenase: lpdA (QNK01_06110), lpdA (QNK01_08420); pyruvate dehydrogenase E2 component (dihydrolipoyllysine-residue acetyltransferase): QNK01_08415.
4) Enzyme N6-(dihydrolipoyl)lysine <=> Enzyme N6-(lipoyl)lysine. Enzyme N6-(dihydrolipoyl)lysine + NAD+ <=> Enzyme N6-(lipoyl)lysine + NADH + H+ (R07618, EC 1.8.1.4). Catalysed by dihydrolipoyl dehydrogenase: lpdA.

Further reactions:
- Fumarate <=> (S)-Malate. (S)-Malate <=> Fumarate + H2O (R01082, EC 4.2.1.2). Catalysed by fumarate hydratase, class II: fumC (QNK01_03895).
- Oxaloacetate => Phosphoenolpyruvate. ATP + Oxaloacetate <=> ADP + Phosphoenolpyruvate + CO2 (R00341, EC 4.1.1.49). Catalysed by phosphoenolpyruvate carboxykinase (ATP): QNK01_10410.
- Pyruvate => Oxaloacetate. ATP + Pyruvate + HCO3- <=> ADP + Orthophosphate + Oxaloacetate (R00344, EC 6.4.1.1). Catalysed by pyruvate carboxylase: QNK01_08445.

Compounds on the reference map, across all species:
Pyruvate; Acetyl-CoA; 2-Oxoglutarate; Oxaloacetate; Succinate; Thiamin diphosphate; Phosphoenolpyruvate; Succinyl-CoA; Fumarate; (S)-Malate; Citrate; Isocitrate; cis-Aconitate; 2-(alpha-Hydroxyethyl)thiamine diphosphate; Oxalosuccinate; 3-Carboxy-1-hydroxypropyl-ThPP; Enzyme N6-(lipoyl)lysine; Enzyme N6-(dihydrolipoyl)lysine; [Dihydrolipoyllysine-residue succinyltransferase] S-succinyldihydrolipoyllysine; [Dihydrolipoyllysine-residue acetyltransferase] S-acetyldihydrolipoyllysine

The pathway described above: Citrate cycle (TCA cycle) - Desemzia incerta
KEGG pathway dinc00020
Class: Metabolism > Carbohydrate metabolism

The citrate cycle (TCA cycle, Krebs cycle) is an important aerobic pathway for the final steps of the oxidation of carbohydrates and fatty acids. The cycle starts with acetyl-CoA, the activated form of acetate, derived from glycolysis and pyruvate oxidation for carbohydrates and from beta oxidation of fatty acids. The two-carbon acetyl group in acetyl-CoA is transferred to the four-carbon compound of oxaloacetate to form the six-carbon compound of citrate. In a series of reactions two carbons in citrate are oxidized to CO2 and the reaction pathway supplies NADH for use in the oxidative phosphorylation and other metabolic processes. The pathway also supplies important precursor metabolites including 2-oxoglutarate. At the end of the cycle the remaining four-carbon part is transformed back to oxaloacetate. According to the genome sequence data, many organisms seem to lack genes for the full cycle, but contain genes for specific segments.

Modules complete in this genome:
- Gluconeogenesis, oxaloacetate => fructose-6P (M00003)
- Pyruvate oxidation, pyruvate => acetyl-CoA (M00307)

Related pathways:
- Glycolysis / Gluconeogenesis; Ascorbate and aldarate metabolism; Fatty acid biosynthesis; Fatty acid degradation; Oxidative phosphorylation; Arginine biosynthesis; Alanine, aspartate and glutamate metabolism; Valine, leucine and isoleucine degradation; Tyrosine metabolism; D-Amino acid metabolism; Glyoxylate and dicarboxylate metabolism
